# Coenzyme metabolism > tetrapyrrol biosynthesis > uroporphyrinogen III formation > uroporphyrinogen III synthase

Organism: Sorghum bicolor
Source: MapMan bin assignment (PLAZA 5.0)

Genes assigned to this bin (1):
- LOC8057650 (uroporphyrinogen-III synthase, chloroplastic)

Identifier: 7.12.2.3
Parent bin: Coenzyme metabolism > tetrapyrrol biosynthesis > uroporphyrinogen III formation
